C21-steroid hormone metabolism in Carlito syrichta

Class: Lipid metabolism. Proteins placed by automatic annotation (unreviewed entries).

Member: cholesterol monooxygenase (side-chain-cleaving) (EC 1.14.15.6). Genes: CYP11A1 (A0A1U7UAC5)
  6 reduced [adrenodoxin] + cholesterol + 3 O2 + 6 H(+) = 4-methylpentanal + pregnenolone + 6 oxidized [adrenodoxin] + 4 H2O [RHEA:35739]
  2 reduced [adrenodoxin] + cholesterol + O2 + 2 H(+) = (22R)-hydroxycholesterol + 2 oxidized [adrenodoxin] + H2O [RHEA:34335]
  (20R,22R)-20,22-dihydroxycholesterol + 2 reduced [adrenodoxin] + O2 + 2 H(+) = 4-methylpentanal + pregnenolone + 2 oxidized [adrenodoxin] + 2 H2O [RHEA:34343]
  (22R)-hydroxycholesterol + 2 reduced [adrenodoxin] + O2 + 2 H(+) = (20R,22R)-20,22-dihydroxycholesterol + 2 oxidized [adrenodoxin] + H2O [RHEA:34339]
